# Kalax.0473s0002 targets

Organism: Kalanchoe marnieriana
Source: PlantRegMap
Method: promoter scan with the factor's binding motif, no further support

Genes with the motif in their promoter (468):
Kalax.0022s0065, Kalax.0462s0008, Kalax.0089s0096, Kalax.0051s0077, Kalax.0016s0227, Kalax.0283s0052, Kalax.0041s0074, Kalax.0568s0033, Kalax.0138s0044, Kalax.0348s0007, Kalax.0708s0011, Kalax.1073s0008, Kalax.0621s0023, Kalax.0024s0040, Kalax.0580s0002, Kalax.0030s0007, Kalax.0522s0032, Kalax.0938s0007, Kalax.0910s0007, Kalax.0520s0020, Kalax.0494s0029, Kalax.0070s0043, Kalax.0422s0018, Kalax.0244s0043, Kalax.1325s0008,
Kalax.0054s0052, Kalax.0293s0033, Kalax.0015s0210, Kalax.0150s0070, Kalax.0177s0005, Kalax.0341s0018, Kalax.0006s0064, Kalax.0386s0036, Kalax.0468s0012, Kalax.0196s0104, Kalax.0023s0155, Kalax.1456s0002, Kalax.0505s0011, Kalax.0371s0038, Kalax.0005s0092, Kalax.0856s0017, Kalax.0712s0003, Kalax.0114s0084, Kalax.0116s0013, Kalax.0025s0048, Kalax.0014s0143, Kalax.0580s0015, Kalax.0015s0211, Kalax.0915s0003, Kalax.0235s0030,
Kalax.1381s0003, Kalax.0067s0099, Kalax.0020s0184, Kalax.0727s0004, Kalax.0571s0015, Kalax.0028s0077, Kalax.0375s0054, Kalax.0953s0006, Kalax.0006s0132, Kalax.0078s0067, Kalax.0189s0016, Kalax.0250s0023, Kalax.0082s0042, Kalax.1507s0005, Kalax.0275s0006, Kalax.0277s0011, Kalax.1684s0002, Kalax.0036s0071, Kalax.0295s0015, Kalax.0333s0009, Kalax.0463s0030, Kalax.0690s0016, Kalax.0548s0015, Kalax.0277s0054, Kalax.0559s0022,
Kalax.0033s0157, Kalax.0445s0018, Kalax.0647s0003, Kalax.0304s0029, Kalax.0037s0126, Kalax.0187s0022, Kalax.0588s0022, Kalax.0788s0010, Kalax.0220s0004, Kalax.0292s0017, Kalax.0291s0044, Kalax.0210s0027, Kalax.0589s0011, Kalax.0718s0008, Kalax.0400s0003, Kalax.0062s0008, Kalax.0169s0030, Kalax.0385s0010, Kalax.0167s0030, Kalax.0047s0089, Kalax.0280s0015, Kalax.0310s0042, Kalax.0058s0060, Kalax.0111s0075, Kalax.0584s0021,
Kalax.0331s0010, Kalax.0973s0002, Kalax.0316s0029, Kalax.0103s0059, Kalax.0786s0004, Kalax.0493s0015, Kalax.0445s0041, Kalax.1136s0005, Kalax.0149s0053, Kalax.0065s0022, Kalax.0341s0020, Kalax.0424s0012, Kalax.0010s0264, Kalax.0160s0058, Kalax.0389s0018, Kalax.0092s0054, Kalax.0498s0010, Kalax.0189s0039, Kalax.0150s0032, Kalax.0499s0009, Kalax.0219s0022, Kalax.0299s0037, Kalax.0003s0258, Kalax.0096s0058, Kalax.0315s0013,
Kalax.0095s0078, Kalax.0300s0042, Kalax.0015s0053, Kalax.0081s0089, Kalax.1059s0003, Kalax.0557s0019, Kalax.0194s0023, Kalax.0718s0007, Kalax.0055s0081, Kalax.0375s0044, Kalax.0331s0005, Kalax.0023s0032, Kalax.0445s0036, Kalax.0172s0043, Kalax.0430s0026, Kalax.0074s0003, Kalax.0237s0042, Kalax.0156s0035, Kalax.0736s0012, Kalax.0904s0017, Kalax.0153s0032, Kalax.0803s0003, Kalax.0292s0043, Kalax.0241s0020, Kalax.0757s0018,
Kalax.0118s0011, Kalax.0397s0022, Kalax.0615s0001, Kalax.0155s0023, Kalax.0440s0014, Kalax.0495s0014, Kalax.1323s0003, Kalax.0361s0020, Kalax.1128s0003, Kalax.0010s0135, Kalax.0206s0064, Kalax.0020s0160, Kalax.0541s0040, Kalax.1020s0005, Kalax.0318s0030, Kalax.0120s0043, Kalax.0039s0087, Kalax.0805s0009, Kalax.0205s0071, Kalax.0528s0014, Kalax.1140s0003, Kalax.1030s0012, Kalax.0017s0145, Kalax.0038s0141, Kalax.0034s0167,
Kalax.0127s0022, Kalax.0122s0018, Kalax.0258s0010, Kalax.0042s0120, Kalax.0836s0016, Kalax.0070s0011, Kalax.0839s0015, Kalax.0111s0062, Kalax.0050s0030, Kalax.0012s0135, Kalax.0949s0017, Kalax.0016s0218, Kalax.1752s0002, Kalax.0109s0085, Kalax.0714s0007, Kalax.0082s0078, Kalax.0010s0156, Kalax.0861s0015, Kalax.0026s0018, Kalax.1134s0008, Kalax.0753s0008, Kalax.1068s0003, Kalax.0010s0027, Kalax.0855s0012, Kalax.0043s0081,
Kalax.0037s0090, Kalax.0044s0097, Kalax.0949s0016, Kalax.0638s0022, Kalax.0042s0093, Kalax.0284s0033, Kalax.0968s0006, Kalax.0442s0045, Kalax.0693s0022, Kalax.1017s0011, Kalax.0012s0002, Kalax.0227s0035, Kalax.0242s0030, Kalax.0092s0057, Kalax.0012s0133, Kalax.0348s0012, Kalax.0015s0112, Kalax.0165s0002, Kalax.0024s0111, Kalax.1487s0004, Kalax.1649s0001, Kalax.0009s0254, Kalax.0145s0045, Kalax.0046s0096, Kalax.1487s0005,
Kalax.0041s0093, Kalax.0398s0025, Kalax.0171s0051, Kalax.0108s0014, Kalax.0777s0015, Kalax.0104s0059, Kalax.0384s0015, Kalax.1423s0002, Kalax.0470s0007, Kalax.0080s0050, Kalax.0166s0066, Kalax.0131s0055, Kalax.0453s0013, Kalax.0281s0002, Kalax.0818s0004, Kalax.0481s0014, Kalax.0679s0009, Kalax.0261s0002, Kalax.0181s0049, Kalax.0337s0014, Kalax.1072s0012, Kalax.0122s0006, Kalax.0026s0096, Kalax.1101s0007, Kalax.0044s0006,
Kalax.0136s0040, Kalax.0078s0082, Kalax.0364s0037, Kalax.0111s0074, Kalax.0005s0180, Kalax.0231s0027, Kalax.0130s0001, Kalax.0324s0001, Kalax.0082s0074, Kalax.0687s0022, Kalax.0114s0053, Kalax.0235s0032, Kalax.0076s0080, Kalax.0511s0014, Kalax.0156s0002, Kalax.0024s0075, Kalax.0298s0045, Kalax.0818s0005, Kalax.0199s0033, Kalax.0640s0020, Kalax.0073s0045, Kalax.0262s0047, Kalax.0009s0226, Kalax.0481s0025, Kalax.0031s0004,
Kalax.0157s0062, Kalax.0058s0039, Kalax.0024s0007, Kalax.0011s0216, Kalax.0358s0029, Kalax.0105s0034, Kalax.0181s0019, Kalax.0028s0116, Kalax.0188s0056, Kalax.0024s0093, Kalax.0142s0039, Kalax.0310s0043, Kalax.1615s0001, Kalax.0005s0223, Kalax.0334s0021, Kalax.0031s0134, Kalax.0662s0012, Kalax.0073s0091, Kalax.0426s0014, Kalax.1342s0003, Kalax.0034s0005, Kalax.0232s0048, Kalax.0562s0010, Kalax.1305s0005, Kalax.0731s0012,
Kalax.0012s0254, Kalax.0008s0182, Kalax.0269s0019, Kalax.1525s0006, Kalax.0689s0002, Kalax.0636s0024, Kalax.0261s0022, Kalax.1352s0004, Kalax.0731s0013, Kalax.0026s0093, Kalax.0268s0049, Kalax.0043s0103, Kalax.1412s0003, Kalax.0008s0209, Kalax.0021s0024, Kalax.0332s0017, Kalax.0004s0198, Kalax.0599s0011, Kalax.0263s0007, Kalax.0115s0052, Kalax.0864s0002, Kalax.0103s0030, Kalax.0606s0010, Kalax.0636s0025, Kalax.0531s0004,
Kalax.0027s0066, Kalax.0939s0003, Kalax.0096s0089, Kalax.0494s0014, Kalax.0372s0035, Kalax.0242s0005, Kalax.0369s0034, Kalax.1136s0003, Kalax.0585s0009, Kalax.0059s0010, Kalax.0210s0030, Kalax.1007s0007, Kalax.0298s0049, Kalax.0296s0043, Kalax.0279s0026, Kalax.0014s0023, Kalax.0248s0020, Kalax.0028s0068, Kalax.0052s0017, Kalax.0181s0040, Kalax.0057s0033, Kalax.0034s0187, Kalax.0298s0042, Kalax.0398s0010, Kalax.0111s0019,
Kalax.0140s0019, Kalax.0253s0061, Kalax.0137s0015, Kalax.0130s0041, Kalax.0552s0029, Kalax.0600s0014, Kalax.0677s0012, Kalax.0596s0032, Kalax.0012s0065, Kalax.0556s0015, Kalax.0837s0012, Kalax.0046s0011, Kalax.0185s0056, Kalax.0610s0018, Kalax.0001s0274, Kalax.0030s0087, Kalax.0255s0022, Kalax.0092s0055, Kalax.0440s0033, Kalax.0067s0038, Kalax.0026s0112, Kalax.1307s0004, Kalax.0527s0007, Kalax.0062s0047, Kalax.1015s0003,
Kalax.0629s0006, Kalax.0015s0130, Kalax.0034s0097, Kalax.0507s0014, Kalax.0837s0006, Kalax.1162s0008, Kalax.0073s0074, Kalax.0064s0123, Kalax.0851s0001, Kalax.0161s0024, Kalax.0703s0001, Kalax.0073s0063, Kalax.0136s0029, Kalax.1057s0005, Kalax.0299s0006, Kalax.0015s0081, Kalax.0192s0021, Kalax.0455s0021, Kalax.0870s0008, Kalax.0069s0064, Kalax.0383s0012, Kalax.0337s0032, Kalax.0038s0176, Kalax.0025s0067, Kalax.0364s0001,
Kalax.2062s0001, Kalax.0073s0088, Kalax.0068s0014, Kalax.0051s0089, Kalax.0152s0074, Kalax.0034s0082, Kalax.0192s0022, Kalax.0762s0006, Kalax.0334s0049, Kalax.0566s0005, Kalax.0033s0104, Kalax.0398s0009, Kalax.0368s0006, Kalax.0222s0052, Kalax.0773s0026, Kalax.0678s0018, Kalax.0025s0043, Kalax.0293s0034, Kalax.0004s0289, Kalax.0094s0036, Kalax.0253s0054, Kalax.0316s0032, Kalax.0253s0033, Kalax.0730s0015, Kalax.0496s0008,
Kalax.1107s0012, Kalax.0285s0044, Kalax.1005s0012, Kalax.0608s0006, Kalax.0111s0039, Kalax.0068s0048, Kalax.0570s0008, Kalax.0102s0014, Kalax.0122s0008, Kalax.0070s0031, Kalax.0003s0275, Kalax.0388s0010, Kalax.0629s0024, Kalax.0266s0007, Kalax.0014s0024, Kalax.0381s0019, Kalax.1015s0005, Kalax.0015s0138, Kalax.0396s0030, Kalax.1012s0007, Kalax.0005s0127, Kalax.0102s0069, Kalax.0095s0027, Kalax.0091s0099, Kalax.0095s0026,
Kalax.0657s0011, Kalax.0024s0141, Kalax.0140s0064, Kalax.0036s0153, Kalax.0096s0037, Kalax.0005s0122, Kalax.0547s0008, Kalax.0030s0057, Kalax.0309s0023, Kalax.0263s0070, Kalax.0032s0062, Kalax.0749s0002, Kalax.0388s0009, Kalax.0389s0011, Kalax.0253s0051, Kalax.0442s0003, Kalax.0091s0071, Kalax.0172s0021
